Organism: Oryzias melastigma. Proteins placed by automatic annotation (unreviewed entries).

Member: gamma-glutamyltransferase (EC 2.3.2.2); glutathione gamma-glutamate hydrolase (EC 3.4.19.13). Genes: ENSOMEG00000000745.1 (A0A3B3E325)
  an N-terminal (5-L-glutamyl)-[peptide] + an alpha-amino acid = 5-L-glutamyl amino acid + an N-terminal L-alpha-aminoacyl-[peptide] [RHEA:23904]
  glutathione + H2O = L-cysteinylglycine + L-glutamate [RHEA:28807]
  an S-substituted glutathione + H2O = an S-substituted L-cysteinylglycine + L-glutamate [RHEA:59468]
Member: gamma-glutamyltransferase (EC 2.3.2.2); glutathione gamma-glutamate hydrolase (EC 3.4.19.13). Genes: ENSOMEG00000017127.1 (A0A3B3DRD0)
  an N-terminal (5-L-glutamyl)-[peptide] + an alpha-amino acid = 5-L-glutamyl amino acid + an N-terminal L-alpha-aminoacyl-[peptide] [RHEA:23904]
  an S-substituted glutathione + H2O = an S-substituted L-cysteinylglycine + L-glutamate [RHEA:59468]
  glutathione + H2O = L-cysteinylglycine + L-glutamate [RHEA:28807]
Member: glutathione gamma-glutamate hydrolase (EC 3.4.19.13); gamma-glutamyltransferase (EC 2.3.2.2). Genes: ENSOMEG00000012878.1 (A0A3B3C1U6)
  glutathione + H2O = L-cysteinylglycine + L-glutamate [RHEA:28807]
  an N-terminal (5-L-glutamyl)-[peptide] + an alpha-amino acid = 5-L-glutamyl amino acid + an N-terminal L-alpha-aminoacyl-[peptide] [RHEA:23904]
  an S-substituted glutathione + H2O = an S-substituted L-cysteinylglycine + L-glutamate [RHEA:59468]
Member: glutathione gamma-glutamate hydrolase (EC 3.4.19.13); gamma-glutamyltransferase (EC 2.3.2.2). Genes: ENSOMEG00000017084.1 (A0A3B3DRE4)
  glutathione + H2O = L-cysteinylglycine + L-glutamate [RHEA:28807]
  an S-substituted glutathione + H2O = an S-substituted L-cysteinylglycine + L-glutamate [RHEA:59468]
  an N-terminal (5-L-glutamyl)-[peptide] + an alpha-amino acid = 5-L-glutamyl amino acid + an N-terminal L-alpha-aminoacyl-[peptide] [RHEA:23904]
Member: glutathione gamma-glutamate hydrolase (EC 3.4.19.13); gamma-glutamyltransferase (EC 2.3.2.2). Genes: ENSOMEG00000002169.1 (A0A3B3B6U7), ENSOMEG00000002156.1 (A0A3B3B802)
  an S-substituted glutathione + H2O = an S-substituted L-cysteinylglycine + L-glutamate [RHEA:59468]
  an N-terminal (5-L-glutamyl)-[peptide] + an alpha-amino acid = 5-L-glutamyl amino acid + an N-terminal L-alpha-aminoacyl-[peptide] [RHEA:23904]
  glutathione + H2O = L-cysteinylglycine + L-glutamate [RHEA:28807]
Member: glutathione gamma-glutamate hydrolase (EC 3.4.19.13); gamma-glutamyltransferase (EC 2.3.2.2). Genes: ENSOMEG00000017001.1 (A0A3B3CCR4)
  an S-substituted glutathione + H2O = an S-substituted L-cysteinylglycine + L-glutamate [RHEA:59468]
  glutathione + H2O = L-cysteinylglycine + L-glutamate [RHEA:28807]
  an N-terminal (5-L-glutamyl)-[peptide] + an alpha-amino acid = 5-L-glutamyl amino acid + an N-terminal L-alpha-aminoacyl-[peptide] [RHEA:23904]

Pathway: glutathione metabolism (sulfur metabolism) in Oryzias melastigma.
